# Neuroactive ligand-receptor interaction - Corvus cornix (hooded crow)
KEGG pathway ccw04080
Organism: Corvus cornix (hooded crow) (Eukaryotes > Animals > Birds > Passeriformes)
Projected from a reference pathway through KEGG orthologs, so not all of it need apply to this organism.
Class: Environmental Information Processing > Signaling molecules and interaction

[Interactions and regulation (reference wiring, genes placed by orthology)]
* Acetylcholine activates CHRM2 group (CHRM2, CHRM3, CHRM4, CHRM5).
* L-Adrenaline/L-Noradrenaline activates ADRA1A group (ADRA1A, ADRA1B, ADRA1D, ADRA2A, ADRA2C, ADRB1, ADRB2, ADRB3).
* Dopamine activates DRD1 group (DRD1, DRD2, DRD3, DRD4, DRD5, 104697921 [DRD5], 104694878 [DRD5]).
* F2 group (F2, PLG, GZMA, 109144781 [PRSS1_2_3], 120410458 [PRSS1_2_3], 104696999 [CTSG], 104697786 [CTSG]) activates F2R group (F2R, F2RL1, F2RL2, F2RL3).
* UTS2/UTS2B activates 104695658 [UTS2R]/104695657 [UTS2R]/109951025 [UTS2R].
* 120409984 [AVP] activates AVPR1A/AVPR1B/104698314 [AVPR2].
* Anandamide/2-Arachidonoylglycerol activates CNR1.
* 2-Acetyl-1-alkyl-sn-glycero-3-phosphocholine activates PTAFR.
* CALCB group (CALCB, ADM, ADM2, IAPP) activates CALCR/CALCRL.
* UCN3/120411049 [CRH] activates CRHR2/104698492 [CRHR1].
* Calcitonin activates CALCR/CALCRL.
* LYPD6/LYPD6B activates CHRNA1 group (CHRNA1, CHRNA3, CHRNA4, CHRNA5, CHRNA6, CHRNA9, CHRNA10, CHRNB3, CHRNB4, CHRND, CHRNG, 104689759 [CHRNA7], 104684036 [CHRNA7]).
* N-Acetylaspartylglutamate activates GRIN1 group (GRIN1, GRIN2A, GRIN2B, GRIN2C, GRIN3A, GRIN3B).
* 4-Aminobutanoate activates GABRA5 group (GABRA5, GABRA4, GABRA2, GABRA6, GABRA1, GABRB2, GABRB1, GABRB3, GABRD, GABRG3, GABRG2, GABRG1, GABRP, GABRR3, 104691628 [GABRA], 104691728 [GABRE], 104696050 [GABRP], 104692323 [GABRR], 104692334 [GABRR], 104691627 [GABRQ]).
* Acetylcholine activates CHRNA1 group.
* Serotonin activates HTR1A group (HTR1A, HTR1F, HTR1E, HTR1B, HTR1D, HTR2A, HTR2C, HTR2B, HTR4, HTR5A, HTR6, HTR7, 120410306 [HTR5], 104690837 [HTR7]).
* Histamine activates HRH1 group (HRH1, HRH2, HRH3, 104690818 [HRH2], 104687366 [HRH3], 104687319 [HRH3], 120410590 [HRH3], 120410604 [HRH3]).
* Tyramine/Tryptamine/Octopamine activates TAAR2/104690586 [TAAR].
* MLN activates MLNR.
* NMU/NMS activates NMUR1/NMUR2.
* NPVF activates NPFFR1/NPFFR2.
* PRLH activates PRLHR/104692984 [PRLHR].
* PMCH activates 104694380 [MCHR1].
* GNRH1 activates 104683892 [GNRHR]/104684049 [GNRHR].
* TRH activates TRHR/104687743 [TRHR].
* GCG activates GCGR/104684665 [GCGR].
* GCG activates GLP1R/GLP2R.
* ATP/UTP/ADP activates P2RX1 group (P2RX1, P2RX3, P2RX4, P2RX5, 104695019 [P2RX6]).
* L-Glutamate activates GRIA1 group (GRIA1, GRIA2, GRIA3, GRIA4, GRIK1, GRIK2, GRIK4, GRID1, GRID2, GRIN1, GRIN2A, GRIN2B, GRIN2C, GRIN3A, GRIN3B).
* L-Aspartate activates GRIA1 group.
* L-Cysteate activates GRIA1 group.
* L-Homocysteic acid activates GRIA1 group.
* APELA activates APLNR.
* AGT activates AGTR1/AGTR2.
* APLN activates APLNR.
* NPY/120411199 [PYY] activates NPY1R group (NPY1R, NPY2R, NPY5R, GPR83, 104689584 [NPY2R], 104696802 [NPY4R], 104689608 [NPY6R], 104691274 [GPR83], 104691275 [GPR83]).
* NPS activates NPSR1.
* CGA activates FSHR.
* CGA activates LHCGR.
* TSHB/CGA activates TSHR.
* GPHB5 activates TSHR.
* Melatonin activates MTNR1A/GPR50/MTNR1B.
* 1-Acyl-sn-glycerol 3-phosphate activates LPAR4 group (LPAR4, LPAR1, LPAR3, 104690993 [LPAR1]).
* ADCYAP1 activates ADCYAP1R1.
* Glycine activates GLRA1 group (GLRA1, GLRA2, GLRA3, GLRB).
* beta-Alanine activates GLRA1 group.
* Taurine activates GLRA1 group.
* N-Arachidonyldopamine activates TRPV1.
* NMB/GRP activates NMBR/GRPR/BRS3.
* KNG1 activates BDKRB1/BDKRB2.
* Bombesin activates NMBR/GRPR/BRS3.
* NTS activates NTSR1.
* PENK/PDYN activates OPRK1/OPRM1/OPRL1.
* QRFP activates QRFPR.
* Morphine activates OPRK1/OPRM1/OPRL1.
* Endomorphin-1/Endomorphin-2 activates OPRK1/OPRM1/OPRL1.
* Prostaglandin D2 activates PTGDR.
* Prostaglandin E2 activates PTGER2/PTGER3/PTGER4.
* Sphingosine 1-phosphate/Sphinganine 1-phosphate activates S1PR1/S1PR3/S1PR4.
* Leukotriene B4 activates 109143178 [LTB4R1].
* VIP activates VIPR1 group (VIPR1, VIPR2, 104698508 [VIPR1], 104686400 [VIPR1]).
* N-Oleoyldopamine activates TRPV1.
* Anandamide activates TRPV1.
* Porphyrin activates TSPO.
* Palmitoylethanolamide activates TRPV1.
* CCK activates CCKAR/CCKBR.
* 104690831 [OXT] activates OXTR.
* SST activates SSTR1 group (SSTR1, SSTR2, SSTR3, SSTR4, SSTR5).
* Prostaglandin F2alpha activates PTGFR.
* Thromboxane A2 activates TBXA2R.
* AGT activates MAS1.
* INSL5/120411518 [RLN3] activates RXFP1/RXFP3.
* L-Glutamate/L-Aspartate/L-Cysteate activates GRM1 group (GRM1, GRM2, GRM3, GRM4, GRM5, GRM7, GRM8).
* 104686959 [GH]/104698501 [GH] activates GHR.
* Cortisol activates NR3C1.
* Triiodothyronine/Thyroxine activates THRA/THRB.
* EDN1/EDN2/EDN3 activates EDNRA/EDNRB/104691702 [EDNRB].
* GAL activates GALR1 group (GALR1, GALR2, GALR3, 104687478 [GALR1]).
* SPX activates GALR1 group.
* Adenosine activates ADORA1 group (ADORA1, ADORA2A, ADORA2B, ADORA3).
* ATP/UTP/ADP activates P2RY2 group (P2RY2, P2RY1, P2RY4, P2RY6, LPAR6, LPAR4, P2RY14, P2RY8, P2RY13, 104687874 [P2RY1], 104698443 [P2RY1], 104693316 [LPAR6], 104691291 [P2RY10], 104691292 [P2RY10], 104693099 [CXCR8], 104693049 [CXCR8], 104693050 [CXCR8]).
* Leukotriene C4/Leukotriene D4/Leukotriene E4 activates CYSLTR1/CYSLTR2.
* 4-Aminobutanoate activates GABBR2/GPR156.
* LEP activates LEPR.
* Progesterone activates PGRMC2/PGRMC1.
* Progesterone activates PAQR9.
* Progesterone activates the complex of PGRMC2/PGRMC1 + TMEM97.

[Genes]
* CHRM2 (104696199): muscarinic acetylcholine receptor M2 isoform X1 [K04130]
* CHRM3 (104689040): muscarinic acetylcholine receptor M3 [K04131]
* CHRM4 (104698130): muscarinic acetylcholine receptor M4 isoform X1 [K04132]
* CHRM5 (104684077): muscarinic acetylcholine receptor M5 [K04133]
* ADRA1A (104694822): alpha-1A adrenergic receptor [K04135]
* ADRA1B (104689636): alpha-1B adrenergic receptor [K04136]
* ADRA1D (104690826): alpha-1D adrenergic receptor [K04137]
* ADRA2A (104695286): alpha-2A adrenergic receptor [K04138]
* ADRA2C (104690916): alpha-2C adrenergic receptor [K04140]
* ADRB1 (120410234): beta-1 adrenergic receptor [K04141]
* ADRB2 (104689646): beta-2 adrenergic receptor [K04142]
* ADRB3 (109145836): beta-3 adrenergic receptor isoform X1 [K04143]
* DRD1 (104689510): D(1A) dopamine receptor [K04144]
* DRD2 (104692072): D(2) dopamine receptor isoform X1 [K04145]
* DRD3 (104687064): D(3) dopamine receptor [K04146]
* DRD4 (120410159): D(4) dopamine receptor [K04147]
* DRD5 (104690906): D(1B) dopamine receptor [K05840]
* 104697921: LOW QUALITY PROTEIN: D(1) dopamine receptor-like [K05840]
* 104694878: D(1) dopamine receptor-like [K05840]
* HRH1 (104695751): histamine H1 receptor [K04149]
* 104690818: octopamine receptor-like isoform X2 [K04150]
* HRH2 (104689533): histamine H2 receptor [K04150]
* 104687366: histamine H3 receptor-like [K04151]
* 104687319: LOW QUALITY PROTEIN: histamine H3 receptor-like [K04151]
* HRH3 (104687814): histamine H3 receptor [K04151]
* 120410590: histamine H3 receptor-like [K04151]
* 120410604: histamine H3 receptor-like [K04151]
* HTR1A (104686695): 5-hydroxytryptamine receptor 1A [K04153]
* HTR1F (104689403): 5-hydroxytryptamine receptor 1F [K04153]
* HTR1E (104692488): 5-hydroxytryptamine receptor 1E [K04153]
* HTR1B (104692845): 5-hydroxytryptamine receptor 1B [K04153]
* HTR1D (104697963): 5-hydroxytryptamine receptor 1D [K04153]
* HTR2A (104689976): 5-hydroxytryptamine receptor 2A [K04157]
* HTR2C (104691663): 5-hydroxytryptamine receptor 2C isoform X1 [K04157]
* HTR2B (104687951): 5-hydroxytryptamine receptor 2B [K04157]
* HTR4 (104689493): 5-hydroxytryptamine receptor 4 isoform X1 [K04160]
* 120410306: LOW QUALITY PROTEIN: 5-hydroxytryptamine receptor 5B-like [K04161]
* HTR5A (120411737): 5-hydroxytryptamine receptor 5A [K04161]
* HTR6 (120411098): 5-hydroxytryptamine receptor 6 [K04162]
* 104690837: LOW QUALITY PROTEIN: 5-hydroxytryptamine receptor 7-like [K04163]
* HTR7 (104697925): 5-hydroxytryptamine receptor 7 isoform X1 [K04163]
* TAAR2 (104693943): LOW QUALITY PROTEIN: trace amine-associated receptor 2 [K05051]
* 104690586: trace amine-associated receptor 1 [K05051]
* AGT (104684314): angiotensinogen isoform X3 [K09821]
* AGTR1 (104693469): type-1 angiotensin II receptor [K04166]
* AGTR2 (104694403): type-2 angiotensin II receptor [K04167]
* APLN (120412026): apelin isoform X1 [K05225]
* APELA (120409902): apelin receptor early endogenous ligand [K25355]
* APLNR (120410077): apelin receptor [K04174]
* NMB (104697493): neuromedin-B [K05223]
* GRP (104698607): gastrin-releasing peptide [K05224]
* NMBR (104689677): neuromedin-B receptor [K04168]
* GRPR (104686171): gastrin-releasing peptide receptor [K04169]
* BRS3 (104691328): bombesin receptor subtype-3 [K04170]
* KNG1 (104687993): kininogen-1 [K03898]
* BDKRB1 (104688744): B1 bradykinin receptor isoform X2 [K03915]
* BDKRB2 (104686324): B2 bradykinin receptor [K03916]
* C3AR1 (104690260): C3a anaphylatoxin chemotactic receptor isoform X1 [K04009]
* C5 (104688506): complement C5 [K03994]
* CCK (104688982): cholecystokinin [K05226]
* CCKAR (104690693): cholecystokinin receptor type A isoform X2 [K04194]
* CCKBR (120410228): gastrin/cholecystokinin type B receptor [K04195]
* EDN1 (104691397): endothelin-1 [K16366]
* EDN2 (104697968): endothelin-2 [K16367]
* EDN3 (109144278): endothelin-3 [K05227]
* EDNRA (104697241): endothelin-1 receptor [K04197]
* EDNRB (104695864): endothelin receptor type B [K04198]
* 104691702: endothelin receptor type B-like isoform X1 [K04198]
* GAL (104693214): galanin peptides isoform X2 [K05244]
* SPX (109146165): spexin [K25694]
* 104687478: galanin receptor type 1-like [K04230]
* GALR1 (104685898): galanin receptor type 1 [K04230]
* GALR2 (104694390): galanin receptor type 2 [K04231]
* GALR3 (104696307): galanin receptor type 3 [K04232]
* GHSR (104688036): growth hormone secretagogue receptor type 1 isoform X1 [K04284]
* MC2R (104687257): adrenocorticotropic hormone receptor [K04200]
* MC3R (104687606): melanocortin receptor 3 [K04201]
* MC4R (104689833): melanocortin receptor 4 [K04202]
* MC5R (104687258): melanocortin receptor 5 [K04203]
* MLN (104692538): uncharacterized protein LOC104692538 [K05265]
* MLNR (120411614): motilin receptor isoform X1 [K05266]
* NMU (104690625): neuromedin-U isoform X1 [K05249]
* NMS (104686058): neuromedin-S isoform X2 [K25690]
* NMUR1 (104687957): neuromedin-U receptor 1 [K05052]
* NMUR2 (104689562): neuromedin-U receptor 2 [K05053]
* NPVF (104689097): pro-FMRFamide-related neuropeptide VF [K25692]
* NPFFR1 (104695062): LOW QUALITY PROTEIN: neuropeptide FF receptor 1 [K04240]
* NPFFR2 (104696828): neuropeptide FF receptor 2 [K08375]
* NPS (104694935): neuropeptide S isoform X1 [K25691]
* NPSR1 (104688953): neuropeptide S receptor isoform X1 [K08376]
* NPY (104689103): pro-neuropeptide Y [K05232]
* 120411199: peptide YY-like isoform X1 [K05233]
* NPY1R (104690523): neuropeptide Y receptor type 1 [K04204]
* 104689584: neuropeptide Y receptor type 2-like [K04205]
* NPY2R (104697176): neuropeptide Y receptor type 2 [K04205]
* 104696802: neuropeptide Y receptor type 4-2-like [K04206]
* NPY5R (104690524): neuropeptide Y receptor type 5 [K04207]
* 104689608: neuropeptide Y receptor type 6-like [K04208]
* 104691274: probable G-protein coupled receptor 83 [K04210]
* 104691275: probable G-protein coupled receptor 83 isoform X1 [K04210]
* GPR83 (104690083): probable G-protein coupled receptor 83 [K04210]
* NPBWR1 (104690394): neuropeptides B/W receptor type 1 [K05268]
* NPBWR2 (104687670): neuropeptides B/W receptor type 2 [K08377]
* NTS (104698423): neurotensin/neuromedin N [K05235]
* NTSR1 (104687644): LOW QUALITY PROTEIN: neurotensin receptor type 1 [K04211]
* PENK (104690428): proenkephalin-A [K18832]
* PDYN (104687694): proenkephalin-B isoform X1 [K15840]
* OPRK1 (104690392): kappa-type opioid receptor [K04214]
* OPRM1 (104690031): mu-type opioid receptor [K04215]
* OPRL1 (104687672): nociceptin receptor [K04216]
* QRFP (120410893): orexigenic neuropeptide QRFP [K25693]
* QRFPR (104693686): pyroglutamylated RF-amide peptide receptor isoform X1 [K08378]
* HCRTR2 (104693445): orexin receptor type 2 isoform X1 [K04239]
* 104690831: neurophysin 1 [K05243]
* OXTR (120410689): oxytocin receptor [K04229]
* SST (104688120): somatostatin [K05237]
* SSTR1 (104684929): somatostatin receptor type 1 [K04217]
* SSTR2 (104695991): somatostatin receptor type 2 [K04218]
* SSTR3 (104696294): somatostatin receptor type 3 [K04219]
* SSTR4 (120411743): LOW QUALITY PROTEIN: somatostatin receptor type 4 [K04220]
* SSTR5 (104684762): somatostatin receptor type 5 [K04221]
* TACR1 (104683765): substance-P receptor [K04222]
* TACR2 (104690145): substance-K receptor isoform X1 [K04223]
* TACR3 (104697099): neuromedin-K receptor [K04224]
* UTS2 (104693268): urotensin-2 [K05248]
* UTS2B (104687922): urotensin-2B isoform X1 [K24267]
* 104695658: urotensin-2 receptor [K04241]
* 104695657: urotensin-2 receptor-like [K04241]
* 109951025: urotensin-2 receptor-like [K04241]
* 120409984: vasotocin-neurophysin VT [K05242]
* AVPR1A (109143265): vasopressin V1a receptor [K04226]
* AVPR1B (120411287): vasopressin V1b receptor [K04227]
* 104698314: arg8-vasotocin receptor-like [K04228]
* F2 (104697991): prothrombin [K01313; EC 3.4.21.5]
* 104696999: mast cell protease 1A-like [K01319; EC 3.4.21.20]
* 104697786: mast cell protease 1A-like [K01319; EC 3.4.21.20]
* GZMA (104686670): granzyme A [K01352; EC 3.4.21.78]
* PLG (104690418): plasminogen isoform X1 [K01315; EC 3.4.21.7]
* 109144781: trypsin-like [K01312; EC 3.4.21.4]
* 120410458: LOW QUALITY PROTEIN: trypsin-like [K01312; EC 3.4.21.4]
* F2R (104698561): proteinase-activated receptor 1 isoform X2 [K03914]
* F2RL1 (104698565): proteinase-activated receptor 2 [K04234]
* F2RL2 (104698563): proteinase-activated receptor 3 isoform X1 [K04235]
* F2RL3 (104697035): proteinase-activated receptor 4 [K04236]
* PRLH (104688986): prolactin-releasing peptide [K05269]
* PRLHR (104694907): prolactin-releasing peptide receptor [K04314]
* 104692984: prolactin-releasing peptide receptor-like [K04314]
* PMCH (104696229): pro-MCH [K05229]
* 104694380: melanin-concentrating hormone receptor 1 isoform X1 [K04320]
* CGA (104692463): glycoprotein hormones alpha chain [K08522]
* FSHR (104685595): follicle-stimulating hormone receptor isoform X1 [K04247]
* LHCGR (104685723): lutropin-choriogonadotropic hormone receptor [K04248]
* TSHB (104692414): thyrotropin subunit beta [K05251]
* GPHB5 (104687234): glycoprotein hormone beta-5 [K25484]
* TSHR (104685667): thyrotropin receptor isoform X2 [K04249]
* PTGDR (120410151): LOW QUALITY PROTEIN: prostaglandin D2 receptor [K04332]
* PTGER2 (104695903): LOW QUALITY PROTEIN: prostaglandin E2 receptor EP2 subtype [K04259]
* PTGER3 (120410410): prostaglandin E2 receptor EP3 subtype [K04260]
* PTGER4 (104686625): prostaglandin E2 receptor EP4 subtype [K04261]
* PTGFR (104695291): prostaglandin F2-alpha receptor isoform X1 [K04262]
* TBXA2R (104696958): thromboxane A2 receptor [K04264]
* ADORA1 (104692466): adenosine receptor A1 [K04265]
* ADORA2A (104688572): adenosine receptor A2a [K04266]
* ADORA2B (104691038): adenosine receptor A2b [K04267]
* ADORA3 (104692322): adenosine receptor A3 [K04268]
* P2RY2 (104698127): P2Y purinoceptor 2 [K04269]
* P2RY1 (104688093): P2Y purinoceptor 1 [K04270]
* 104687874: P2Y purinoceptor 1-like [K04270]
* 104698443: P2Y purinoceptor 1-like [K04270]
* P2RY4 (104691285): P2Y purinoceptor 4 isoform X1 [K04271]
* P2RY6 (104698128): P2Y purinoceptor 6 isoform X1 [K04272]
* 104693316: lysophosphatidic acid receptor 6-like [K04273]
* LPAR6 (104689971): lysophosphatidic acid receptor 6 [K04273]
* 104691291: putative P2Y purinoceptor 10 [K04274]
* 104691292: putative P2Y purinoceptor 10 [K04274]
* P2RY14 (104688096): P2Y purinoceptor 14 [K04299]
* P2RY8 (104686014): P2Y purinoceptor 8 [K08386]
* P2RY13 (104688099): P2Y purinoceptor 13 [K08388]
* 104693099: G-protein coupled receptor 35-like [K04276]
* 104693049: G-protein coupled receptor 35-like [K04276]
* 104693050: G-protein coupled receptor 35-like [K04276]
* CNR1 (104692354): cannabinoid receptor 1 isoform X2 [K04277]
* PTAFR (104697961): LOW QUALITY PROTEIN: platelet-activating factor receptor [K04279]
* GNRH1 (104694829): progonadoliberin-1 isoform X1 [K05252]
* 104683892: gonadotropin-releasing hormone II receptor-like [K04280]
* 104684049: LOW QUALITY PROTEIN: gonadotropin-releasing hormone II receptor-like [K04280]
* TRH (104683410): thyrotropin releasing hormone [K05253]
* TRHR (104692687): thyrotropin-releasing hormone receptor [K04282]
* 104687743: thyrotropin-releasing hormone receptor-like [K04282]
* MTNR1A (104690858): melatonin receptor type 1A [K04285]
* GPR50 (104691754): melatonin-related receptor isoform X3 [K04285]
* MTNR1B (104690350): melatonin receptor type 1B [K04286]
* LPAR1 (104690481): lysophosphatidic acid receptor 1 [K04289]
* 104690993: lysophosphatidic acid receptor 1-like [K04289]
* LPAR3 (104695306): lysophosphatidic acid receptor 3 [K04294]
* LPAR4 (104691290): lysophosphatidic acid receptor 4 [K04275]
* S1PR1 (104695385): sphingosine 1-phosphate receptor 1 [K04288]
* S1PR3 (104689718): sphingosine 1-phosphate receptor 3 [K04290]
* S1PR4 (104696998): sphingosine 1-phosphate receptor 4 [K04293]
* 109143178: leukotriene B4 receptor 1-like [K04296]
* MAS1 (104690400): proto-oncogene Mas [K04303]
* 120411518: relaxin-3-like [K22000]
* INSL5 (104695129): insulin-like peptide INSL5 [K22001]
* RXFP1 (104697190): relaxin receptor 1 isoform X1 [K04306]
* RXFP3 (104686594): relaxin-3 receptor 1 isoform X2 [K08397]
* CYSLTR1 (104691289): cysteinyl leukotriene receptor 1 [K04322]
* CYSLTR2 (104689970): cysteinyl leukotriene receptor 2 [K04323]
* CALCB (104683505): calcitonin gene-related peptide 2 isoform X1 [K12332]
* ADM (104687746): LOW QUALITY PROTEIN: pro-adrenomedullin [K12333]
* ADM2 (120411976): protein ADM2 [K25343]
* IAPP (104692281): islet amyloid polypeptide [K08039]
* CALCR (104689170): calcitonin receptor [K04576]
* CALCRL (104693723): calcitonin gene-related peptide type 1 receptor [K04577]
* 120411049: corticoliberin-like [K05256]
* UCN3 (104695949): urocortin-3 [K05257]
* 104698492: corticotropin-releasing factor receptor 1 [K04578]
* CRHR2 (104686406): LOW QUALITY PROTEIN: corticotropin-releasing factor receptor 2 [K04579]
* GCG (104693925): pro-glucagon isoform X1 [K05259]
* 104684665: glucagon receptor-like [K04583]
* GCGR (104698197): LOW QUALITY PROTEIN: glucagon receptor [K04583]
* GLP1R (104684427): glucagon-like peptide 1 receptor [K04581]
* GLP2R (104695641): glucagon-like peptide 2 receptor [K04582]
* GHRHR (104686403): growth hormone-releasing hormone receptor isoform X1 [K04584]
* PTH1R (104686492): parathyroid hormone/parathyroid hormone-related peptide receptor [K04585]
* 104698636: parathyroid hormone/parathyroid hormone-related peptide receptor-like [K04585]
* ADCYAP1 (120409758): pituitary adenylate cyclase-activating polypeptide [K05262]
* ADCYAP1R1 (104686401): pituitary adenylate cyclase-activating polypeptide type I receptor isoform X1 [K04587]
* SCTR (104694047): secretin receptor isoform X1 [K04588]
* VIP (104690076): VIP peptides isoform X1 [K05264]
* VIPR1 (104686399): vasoactive intestinal polypeptide receptor 1 [K04589]
* 104698508: vasoactive intestinal polypeptide receptor 1-like [K04589]
* 104686400: vasoactive intestinal polypeptide receptor 1-like isoform X1 [K04589]
* VIPR2 (104686442): vasoactive intestinal polypeptide receptor 2 isoform X2 [K04590]
* GRM1 (104689210): metabotropic glutamate receptor 1 isoform X1 [K04603]
* GRM2 (104683251): metabotropic glutamate receptor 2 [K04605]
* GRM3 (104694485): metabotropic glutamate receptor 3 isoform X1 [K04606]
* GRM4 (104692379): metabotropic glutamate receptor 4 [K04607]
* GRM5 (104690322): metabotropic glutamate receptor 5 isoform X2 [K04604]
* GRM7 (104683518): metabotropic glutamate receptor 7 isoform X1 [K04609]
* GRM8 (104686828): metabotropic glutamate receptor 8 isoform X1 [K04610]
* GABBR2 (104685906): gamma-aminobutyric acid type B receptor subunit 2 isoform X2 [K04615]
* GPR156 (104687039): LOW QUALITY PROTEIN: probable G-protein coupled receptor 156 [K04617]
* PAQR9 (120410460): LOW QUALITY PROTEIN: membrane progestin receptor epsilon [K26170]
* GRIN1 (104688213): glutamate receptor ionotropic, NMDA 1 isoform X1 [K05208]
* GRIN2A (104684701): glutamate receptor ionotropic, NMDA 2A isoform X1 [K05209]
* GRIN2B (104696379): glutamate receptor ionotropic, NMDA 2B [K05210]
* GRIN2C (104694369): LOW QUALITY PROTEIN: glutamate receptor ionotropic, NMDA 2C [K05211]
* GRIN3A (104698012): glutamate receptor ionotropic, NMDA 3A [K05213]
* GRIN3B (104697056): glutamate receptor ionotropic, NMDA 3B isoform X1 [K05214]
* GABRA5 (104686035): gamma-aminobutyric acid receptor subunit alpha-5 [K05175]
* GABRA4 (104690649): gamma-aminobutyric acid receptor subunit alpha-4 [K05175]
* GABRA2 (104690651): gamma-aminobutyric acid receptor subunit alpha-2 [K05175]
* 104691628: gamma-aminobutyric acid receptor subunit alpha-3 [K05175]
* GABRA6 (104693567): gamma-aminobutyric acid receptor subunit alpha-6 isoform X1 [K05175]
* GABRA1 (104693543): gamma-aminobutyric acid receptor subunit alpha-1 [K05175]
* GABRB2 (104693545): gamma-aminobutyric acid receptor subunit beta-2 isoform X1 [K05181]
* GABRB1 (104690648): gamma-aminobutyric acid receptor subunit beta-1 isoform X4 [K05181]
* GABRB3 (104686036): gamma-aminobutyric acid receptor subunit beta-3 isoform X1 [K05181]
* GABRD (104693297): gamma-aminobutyric acid receptor subunit delta isoform X1 [K05184]
* 104691728: gamma-aminobutyric acid receptor subunit gamma-4 [K05185]
* GABRG3 (104686034): gamma-aminobutyric acid receptor subunit gamma-3 isoform X1 [K05186]
* GABRG2 (104693542): gamma-aminobutyric acid receptor subunit gamma-2 isoform X1 [K05186]
* GABRG1 (104690876): gamma-aminobutyric acid receptor subunit gamma-1 isoform X1 [K05186]
* GABRP (104696038): gamma-aminobutyric acid receptor subunit pi [K05189]
* 104696050: gamma-aminobutyric acid receptor subunit pi-like isoform X1 [K05189]
* GABRR3 (104689382): gamma-aminobutyric acid receptor subunit rho-3 [K05190]
* 104692323: gamma-aminobutyric acid receptor subunit rho-2 isoform X1 [K05190]
* 104692334: gamma-aminobutyric acid receptor subunit rho-1 isoform X1 [K05190]
* 104691627: gamma-aminobutyric acid receptor subunit beta-4 isoform X1 [K05192]
* LYPD6 (104694099): ly6/PLAUR domain-containing protein 6 [K25367]
* LYPD6B (104694098): ly6/PLAUR domain-containing protein 6B isoform X2 [K25368]
* CHRNA1 (104693856): acetylcholine receptor subunit alpha [K04803]
* CHRNA3 (104697485): neuronal acetylcholine receptor subunit alpha-3 [K04805]
* CHRNA4 (104687661): neuronal acetylcholine receptor subunit alpha-4 [K04806]
* CHRNA5 (104697458): neuronal acetylcholine receptor subunit alpha-5 isoform X1 [K04807]
* CHRNA6 (104689746): neuronal acetylcholine receptor subunit alpha-6 [K04808]
* 104689759: neuronal acetylcholine receptor subunit alpha-7-like isoform X1 [K04809]
* 104684036: neuronal acetylcholine receptor subunit alpha-7 isoform X2 [K04809]
* CHRNA9 (104690666): neuronal acetylcholine receptor subunit alpha-9 [K04810]
* CHRNA10 (120410892): LOW QUALITY PROTEIN: neuronal acetylcholine receptor subunit alpha-10 [K04811]
* CHRNB3 (104689745): neuronal acetylcholine receptor subunit beta-3 isoform X1 [K04814]
* CHRNB4 (104697457): neuronal acetylcholine receptor subunit beta-4 [K04815]
* CHRND (104687963): acetylcholine receptor subunit delta [K04816]
* CHRNG (104687964): LOW QUALITY PROTEIN: acetylcholine receptor subunit gamma [K04818]
* P2RX1 (104691126): P2X purinoceptor 1 [K05215]
* P2RX3 (120410075): P2X purinoceptor 3 isoform X1 [K05217]
* P2RX4 (104688704): P2X purinoceptor 4 isoform X1 [K05218]
* P2RX5 (104691032): P2X purinoceptor 5 isoform X2 [K05219]
* 104695019: P2X purinoceptor 6-like isoform X1 [K05221]
* GRIA1 (104689558): glutamate receptor 1 isoform X1 [K05197]
* GRIA2 (104697187): glutamate receptor 2 isoform X1 [K05198]
* GRIA3 (104694439): glutamate receptor 3 isoform X1 [K05199]
* GRIA4 (104690054): glutamate receptor 4 isoform X1 [K05200]
* GRIK1 (104698144): glutamate receptor ionotropic, kainate 1 isoform X1 [K05201]
* GRIK2 (104691837): glutamate receptor ionotropic, kainate 2 isoform X1 [K05202]
* GRIK4 (104692105): glutamate receptor ionotropic, kainate 4 isoform X2 [K05204]
* GRID1 (104690183): glutamate receptor ionotropic, delta-1 isoform X1 [K05206]
* GRID2 (104697321): glutamate receptor ionotropic, delta-2 [K05207]
* GLRA1 (104689561): glycine receptor subunit alpha-1 isoform X1 [K05193]
* GLRA2 (104686159): glycine receptor subunit alpha-2 isoform X1 [K05194]
* GLRA3 (104690552): glycine receptor subunit alpha-3 isoform X1 [K05195]
* GLRB (104697184): glycine receptor subunit beta isoform X1 [K05196]
* TRPV1 (104691027): transient receptor potential cation channel subfamily V member 1 isoform X1 [K05222]
* TSPO (104696131): translocator protein isoform X1 [K05770]
* NR3C1 (104689473): glucocorticoid receptor isoform X1 [K05771]
* 104686959: somatotropin [K05438]
* 104698501: somatotropin-like [K05438]
* GHR (104686635): growth hormone receptor isoform X1 [K05080]
* THRA (104697793): LOW QUALITY PROTEIN: thyroid hormone receptor alpha [K05547]
* THRB (104689055): thyroid hormone receptor beta isoform X2 [K08362]
* LEP (120411839): leptin [K05424]
* LEPR (104695131): leptin receptor isoform X2 [K05062]
* PRL (104691439): prolactin [K05439]
* 104698455: LOW QUALITY PROTEIN: prolactin-like [K05439]
* PGRMC2 (104693701): membrane-associated progesterone receptor component 2 [K17278]
* PGRMC1 (120412020): LOW QUALITY PROTEIN: membrane-associated progesterone receptor component 1 [K17278]
* TMEM97 (104690964): sigma intracellular receptor 2 [K26171]

[Compounds on the reference map, across all species]
ATP; ADP; UDP; L-Glutamate; Glycine; L-Aspartate; UTP; beta-Alanine; Adenosine; Taurine; 4-Aminobutanoate; Histamine; Tryptamine; Progesterone; Tyramine; L-Cysteate; L-Noradrenaline; Prostaglandin E2; Prostaglandin F2alpha; 1-Acyl-sn-glycerol 3-phosphate; Prostaglandin D2; Cortisol; Serotonin; L-Adrenaline; Sphinganine 1-phosphate; Prostaglandin I2; Morphine; Melatonin; Thyroxine; Acetylcholine; Leukotriene B4; Leukotriene C4; Thromboxane A2; Triiodothyronine; Dopamine; Octopamine; 2-Acetyl-1-alkyl-sn-glycero-3-phosphocholine; Porphyrin; Leukotriene D4; Leukotriene E4; Sphingosine 1-phosphate; Lipoxin A4; Calcitonin; Anandamide; N-Acetylaspartylglutamate; N-Arachidonyldopamine; N-Oleoyldopamine; 2-Arachidonoylglycerol; Endomorphin-1; Endomorphin-2; Bombesin; L-Homocysteic acid; Palmitoylethanolamide
